Dummy subsystem in Candidatus Heritagella intestinalis
Subsystem of SRR22360834_bin.10 (ParkinsonLab/Chicken_microbiome), a genome-scale metabolic model of Candidatus Heritagella intestinalis. It holds 35 reactions and 3 genes.

1. Lactose galactohydrolase, EC 3.2.1.108
   H2O + LACT → D-Glucose + Galactose  (cytosol)
   Genes: k141_23484_19_1497

2. Galactosylglycerol galactohydrolase, EC 3.2.1.22
   H2O + Galactosylglycerol → Glycerol + Galactose  (cytosol)
   Genes: k141_76473_5348_6700

3. 3-O-alpha-D-Galactosyl-1D-myo-inositol galactohydrolase, EC 3.2.1.22
   H2O + Galactinol → Galactose + L-Inositol  (cytosol)
   Genes: k141_76473_5348_6700

4. Epimelibiose galactohydrolase, EC 3.2.1.22
   H2O + Epimelibiose → Galactose + D-Mannose  (cytosol)
   Genes: k141_76473_5348_6700

5. Melibiitol galactohydrolase, EC 3.2.1.22
   H2O + Melibiitol → Galactose + Sorbitol  (cytosol)
   Genes: k141_76473_5348_6700

6. a-galactosidase (stachyose), EC 3.2.1.22
   H2O + Stachyose → Galactose + Melitose  (cytosol)
   Genes: k141_76473_5348_6700

7. Raffinose galactohydrolase, EC 3.2.1.22
   H2O + Melitose → Galactose + Sucrose  (cytosol)
   Genes: k141_76473_5348_6700

8. Raffinose galactohydrolase, EC 3.2.1.22
   H2O + Melitose → Sucrose + beta D-Galactose  (cytosol)
   Genes: k141_76473_5348_6700

9. Raffinose galactohydrolase, EC 3.2.1.22
   H2O + Melitose → Sucrose + alpha-D-Galactose  (cytosol)
   Genes: k141_76473_5348_6700

10. alpha-galactosidase, putative / melibiase, putative / alpha-D-galactoside galactohydrolase, putative, EC 3.2.1.22
   H2O + Digalactosylceramide ⇌ Galactose + Cerebroside  (cytosol)
   Genes: k141_76473_5348_6700

11. alpha-galactosidase, putative / melibiase, putative / alpha-D-galactoside galactohydrolase, putative, EC 3.2.1.22
   H2O + DGDG ⇌ Galactose + MGDG  (cytosol)
   Genes: k141_76473_5348_6700

12. rxn03838, EC 3.2.1.22
   H2O + Manninotriose → Galactose + Melibiose  (cytosol)
   Genes: k141_76473_5348_6700

13. melibiose galactohydrolase, EC 3.2.1.22
   H2O + Melibiose → D-Glucose + Galactose  (cytosol)
   Genes: k141_76473_5348_6700

14. alpha-D-galactosidase, EC 3.2.1.22
   H2O + Melibiose → beta-D-Glucose + alpha-D-Galactose  (cytosol)
   Genes: k141_76473_5348_6700

15. melibiose galactohydrolase, EC 3.2.1.22
   H2O + Melibiose → ALPHA-D-GLUCOSE + alpha-D-Galactose  (cytosol)
   Genes: k141_76473_5348_6700

16. Digalactosylceramide galactohydrolase, EC 3.2.1.22
   H2O + Digalactosylceramide → Galactose + Cerebroside  (cytosol)
   Genes: k141_76473_5348_6700

17. Digalactosyl-diacylglycerol galactohydrolase, EC 3.2.1.22
   H2O + DGDG → Galactose + MGDG  (cytosol)
   Genes: k141_76473_5348_6700

18. Galactosylglycerol galactohydrolase, EC 3.2.1.22
   H2O + Galactosylglycerol → Glycerol + beta D-Galactose  (cytosol)
   Genes: k141_76473_5348_6700

19. Galactosylglycerol galactohydrolase, EC 3.2.1.22
   H2O + Galactosylglycerol → Glycerol + alpha-D-Galactose  (cytosol)
   Genes: k141_76473_5348_6700

20. 1-alpha-D-Galactosyl-myo-inositol galactohydrolase, EC 3.2.1.22
   H2O + Galactinol → L-Inositol + beta D-Galactose  (cytosol)
   Genes: k141_76473_5348_6700

21. 1-alpha-D-Galactosyl-myo-inositol galactohydrolase, EC 3.2.1.22
   H2O + Galactinol → L-Inositol + alpha-D-Galactose  (cytosol)
   Genes: k141_76473_5348_6700

22. Epimelibiose galactohydrolase, EC 3.2.1.22
   H2O + Epimelibiose → alpha-D-Galactose + ALPHA-D-MANNOSE  (cytosol)
   Genes: k141_76473_5348_6700

23. Lactose galactohydrolase, EC 3.2.1.108
   H2O + LACT → Galactose + ALPHA-D-GLUCOSE  (cytosol)
   Genes: k141_23484_19_1497

24. Melibiitol galactohydrolase, EC 3.2.1.22
   H2O + Melibiitol → Sorbitol + beta D-Galactose  (cytosol)
   Genes: k141_76473_5348_6700

25. Melibiitol galactohydrolase, EC 3.2.1.22
   H2O + Melibiitol → Sorbitol + alpha-D-Galactose  (cytosol)
   Genes: k141_76473_5348_6700

26. R03634, EC 3.2.1.22
   H2O + Stachyose → Melitose + beta D-Galactose  (cytosol)
   Genes: k141_76473_5348_6700

27. R03634, EC 3.2.1.22
   H2O + Stachyose → Melitose + alpha-D-Galactose  (cytosol)
   Genes: k141_76473_5348_6700

28. Digalactosylceramide galactohydrolase, EC 3.2.1.22
   H2O + Digalactosylceramide → Cerebroside + beta D-Galactose  (cytosol)
   Genes: k141_76473_5348_6700

29. Digalactosylceramide galactohydrolase, EC 3.2.1.22
   H2O + Digalactosylceramide → Cerebroside + alpha-D-Galactose  (cytosol)
   Genes: k141_76473_5348_6700

30. Digalactosyl-diacylglycerol galactohydrolase, EC 3.2.1.22
   H2O + 2,3-Di-O-acyl-1-O-(6-O-alpha-D-galactosyl-beta-D-galactosyl)-D- glycerol → MGDG + beta D-Galactose  (cytosol)
   Genes: k141_76473_5348_6700

31. Digalactosyl-diacylglycerol galactohydrolase, EC 3.2.1.22
   H2O + 2,3-Di-O-acyl-1-O-(6-O-alpha-D-galactosyl-beta-D-galactosyl)-D- glycerol → MGDG + alpha-D-Galactose  (cytosol)
   Genes: k141_76473_5348_6700

32. R05549, EC 3.2.1.22
   H2O + Manninotriose → Melibiose + alpha-D-Galactose  (cytosol)
   Genes: k141_76473_5348_6700

33. N-acetylglucosaminidase, extracellular, EC 3.2.1.49
   H2O + N-Acetyl-beta-D-glucosaminyl-1,6-(N-acetyl-beta-D-glucosaminyl-1,3)- N-acetyl-D-galactosaminyl-R → N-Acetyl-beta-D-glucosaminyl-1,3-N-acetyl-D-galactosaminyl-R + N-Acetyl-D-glucosamine  (extracellular space)
   Genes: k141_34312_1524_352

34. N-acetylglucosaminidase, extracellular, EC 3.2.1.49
   H2O + N-Acetyl-beta-D-glucosaminyl-1,3-N-acetyl-D-galactosaminyl-R → N-Acetyl-D-glucosamine + -[GalNAc(alpha1->O)]Ser-  (extracellular space)
   Genes: k141_34312_1524_352

35. N-acetylglucosaminidase, extracellular, EC 3.2.1.49
   H2O + -[GalNAc(alpha1->O)]Ser- → N-Acetyl-D-chondrosamine + Protein-Linked Serine Or Threonine Residue (O-Glycosylation Site)-e0  (extracellular space)
   Genes: k141_34312_1524_352

Genes: k141_23484_19_1497, k141_76473_5348_6700, k141_34312_1524_352